Pathway: O-Antigen nucleotide sugar biosynthesis - Macrobrachium rosenbergii (giant freshwater prawn)
KEGG pathway mrj00541
Organism: Macrobrachium rosenbergii (giant freshwater prawn) (Eukaryotes > Animals > other Arthropods > Crustaceans)
The steps and any description are KEGG's general ones. This genome's genes are matched to them by orthology.
Only part of this genome's gene assignments is listed here.
Class: Metabolism > Glycan biosynthesis and metabolism

## GDP-L-Fuc biosynthesis, GDP-Man => GDP-L-Fuc (module M01016, complete in this genome)
1. GDP-mannose => GDP-4-dehydro-6-deoxy-D-mannose. GDP-mannose <=> GDP-4-dehydro-6-deoxy-D-mannose + H2O (R00888, EC 4.2.1.47). Catalysed by GDPmannose 4,6-dehydratase: Gmd (136849731).
2. GDP-4-dehydro-6-deoxy-D-mannose => GDP-L-fucose. GDP-L-fucose + NADP+ <=> GDP-4-dehydro-6-deoxy-D-mannose + NADPH + H+ (R05692, EC 1.1.1.271). Catalysed by GDP-L-fucose synthase: 136826918, 136834500, Gmer (136843168).

## Further reactions
- UDP-glucose => UDP-glucuronate. UDP-glucose + H2O + 2 NAD+ <=> UDP-glucuronate + 2 NADH + 2 H+ (R00286, EC 1.1.1.22). Catalysed by UDPglucose 6-dehydrogenase: sgl (136826230).
- N-Acetyl-D-mannosamine 6-phosphate <=> N-Acetylneuraminate 9-phosphate. N-Acetylneuraminate 9-phosphate + Orthophosphate <=> N-Acetyl-D-mannosamine 6-phosphate + Phosphoenolpyruvate + H2O (R04435, EC 2.5.1.56, 2.5.1.57). Catalysed by sialic acid synthase: NANS (136854945).
- N-Acetylneuraminate <=> CMP-N-acetylneuraminate. CTP + N-Acetylneuraminate <=> Diphosphate + CMP-N-acetylneuraminate (R01117, EC 2.7.7.43). Catalysed by N-acylneuraminate/3-deoxy-D-glycero-D-galacto-nononate cytidylyltransferase: Csas (136849698).
- D-Mannose 6-phosphate => 3-Deoxy-D-glycero-D-galacto-non-2-ulopyranosonate 9-phosphate. Phosphoenolpyruvate + D-Mannose 6-phosphate + H2O <=> 3-Deoxy-D-glycero-D-galacto-non-2-ulopyranosonate 9-phosphate + Orthophosphate (R11439, EC 2.5.1.132). Catalysed by sialic acid synthase: NANS.
- 3-Deoxy-D-glycero-D-galacto-non-2-ulopyranosonate => CMP-3-deoxy-D-glycero-D-galacto-non-2-ulopyranosonate. CTP + 3-Deoxy-D-glycero-D-galacto-non-2-ulopyranosonate <=> Diphosphate + CMP-3-deoxy-D-glycero-D-galacto-non-2-ulopyranosonate (R11441, EC 2.7.7.92). Catalysed by N-acylneuraminate/3-deoxy-D-glycero-D-galacto-nononate cytidylyltransferase: Csas.
- D-Mannose 1-phosphate <=> GDP-mannose. GTP + D-Mannose 1-phosphate <=> Diphosphate + GDP-mannose (R00885, EC 2.7.7.13). Catalysed by mannose-1-phosphate guanylyltransferase: Gmppa (136831238), Gmppb (136832322).
- N-Glycoloyl-neuraminate <=> CMP-N-glycoloylneuraminate. CTP + N-Glycoloyl-neuraminate <=> Diphosphate + CMP-N-glycoloylneuraminate (R04215, EC 2.7.7.43). Catalysed by N-acylneuraminate/3-deoxy-D-glycero-D-galacto-nononate cytidylyltransferase: Csas.
- Ferricytochrome b5 => Ferrocytochrome b5. NADH + 2 Ferricytochrome b5 <=> NAD+ + 2 Ferrocytochrome b5 + H+ (R00100, EC 1.6.2.2). Catalysed by cytochrome-b5 reductase: 136828776, 136831425, 136853028.
- N-Acetylneuraminate => N-Acetyl-D-mannosamine. N-Acetylneuraminate <=> N-Acetyl-D-mannosamine + Pyruvate (R01811, EC 4.1.3.3). Catalysed by N-acetylneuraminate lyase: 136845232.
- D-Glucose 1-phosphate <=> UDP-glucose. UTP + D-Glucose 1-phosphate <=> Diphosphate + UDP-glucose (R00289, EC 2.7.7.9). Catalysed by UTP--glucose-1-phosphate uridylyltransferase: 136843696, 136856645.
- N-Acetyl-alpha-D-glucosamine 1-phosphate => UDP-N-acetyl-alpha-D-glucosamine. UTP + N-Acetyl-alpha-D-glucosamine 1-phosphate <=> Diphosphate + UDP-N-acetyl-alpha-D-glucosamine (R00416, EC 2.7.7.23). Catalysed by UDP-N-acetylglucosamine/UDP-N-acetylgalactosamine diphosphorylase: mmy (136843266).

## Modules complete in this genome
- GDP-L-Fuc biosynthesis, GDP-Man => GDP-L-Fuc (M01016)
